Tetrahydrofolate biosynthesis in Brachypteracias leptosomus

Class: Cofactor biosynthesis. Proteins placed by automatic annotation (unreviewed entries).

Sub-pathway: 5,6,7,8-tetrahydrofolate from 7,8-dihydrofolate
Step 1 of 1: dihydrofolate reductase (EC 1.5.1.3). Genes: Dhfr (BRALEP_R13415, A0A7L2VJA2)
  (6S)-5,6,7,8-tetrahydrofolate + NADP(+) = 7,8-dihydrofolate + NADPH + H(+) [RHEA:15009]
